Pathway: Peroxisome - Procambarus clarkii (red swamp crayfish)
KEGG pathway pcla04146
Organism: Procambarus clarkii (red swamp crayfish) (Eukaryotes > Animals > other Arthropods > Crustaceans)
Projected from a reference pathway through KEGG orthologs, so not all of it need apply to this organism.
Class: Cellular Processes > Transport and catabolism

Interactions and regulation (reference wiring, genes placed by orthology)
- 123754379 [PEX1] is linked to 123762021 [PEX6] (relation type not given).
- 123766466 [PEX5] is linked to Pex14 (relation type not given).

Genes
- 123758244: isocitrate dehydrogenase [K00031; EC 1.1.1.42]
- Idh (123758315): isocitrate dehydrogenase [K00031; EC 1.1.1.42]
- 123760653: uncharacterized protein [K00106; EC 1.17.1.4, 1.17.3.2]
- 123761435: xanthine dehydrogenase/oxidase [K00106; EC 1.17.1.4, 1.17.3.2]
- 123764494: xanthine dehydrogenase/oxidase isoform X1 [K00106; EC 1.17.1.4, 1.17.3.2]
- 123769025: xanthine dehydrogenase/oxidase isoform X1 [K00106; EC 1.17.1.4, 1.17.3.2]
- 123757282: peroxisomal acyl-coenzyme A oxidase 3-like isoform X1 [K00232; EC 1.3.3.6]
- 123768430: LOW QUALITY PROTEIN: acyl-coenzyme A oxidase 1 [K00232; EC 1.3.3.6]
- 123769769: uncharacterized protein [K00232; EC 1.3.3.6]
- Daao1 (123757140): D-aspartate oxidase [K00272; EC 1.4.3.1]
- 123772103: D-aspartate oxidase [K00272; EC 1.4.3.1]
- 123772393: sarcosine oxidase / L-pipecolate oxidase [K00306; EC 1.5.3.1, 1.5.3.7]
- 123756830: phytanoyl-CoA hydroxylase [K00477; EC 1.14.11.18]
- 123757981: carnitine O-acetyltransferase [K00624; EC 2.3.1.7]
- Gnpat (123752133): glyceronephosphate O-acyltransferase [K00649; EC 2.3.1.42]
- 123754342: bile acid-CoA:amino acid N-acyltransferase [K00659; EC 2.3.1.65, 3.1.2.27, 3.1.2.2]
- Agps (123758271): alkyldihydroxyacetonephosphate synthase [K00803; EC 2.5.1.26]
- Agxt (123753964): alanine-glyoxylate transaminase / serine-glyoxylate transaminase / serine-pyruvate transaminase [K00830; EC 2.6.1.44, 2.6.1.45, 2.6.1.51]
- Mvk (138349477): mevalonate kinase [K00869; EC 2.7.1.36]
- 123763929: malonyl-CoA decarboxylase [K01578; EC 4.1.1.9]
- 138349570: hydroxymethylglutaryl-CoA lyase [K01640; EC 4.1.3.4]
- Amacr (123774753): alpha-methylacyl-CoA racemase [K01796; EC 5.1.99.4]
- 123746677: long-chain-fatty-acid--CoA ligase 1 isoform X1 [K01897; EC 6.2.1.3]
- Acsl (123767749): long-chain-fatty-acid--CoA ligase 4 isoform X1 [K01897; EC 6.2.1.3]
- Cat (123746046): catalase [K03781; EC 1.11.1.6]
- 123762630: superoxide dismutase [Mn], mitochondrial isoform X2 [K04564; EC 1.15.1.1]
- 123768509: superoxide dismutase [Cu-Zn]-like isoform X1 [K04565; EC 1.15.1.1]
- Abcd1 (123766751): ATP-binding cassette, subfamily D (ALD), member 2 [K05676; EC 7.6.2.4]
- 123755046: ATP-binding cassette, subfamily D (ALD), member 3 [K05677; EC 7.6.2.4]
- 123765023: LOW QUALITY PROTEIN: lysosomal cobalamin transporter ABCD4 [K05678; EC 7.6.2.8]
- CROT (123759403): carnitine O-octanoyltransferase [K05940; EC 2.3.1.137]
- Pex2 (123760342): peroxin-2 [K06664; EC 2.3.2.27, 2.3.2.36]
- 123762972: sterol carrier protein 2 [K08764; EC 2.3.1.176]
- 123746257: dehydrogenase/reductase SDR family member 4 [K11147; EC 1.1.-.-]
- Prx5 (123748635): peroxiredoxin 5 [K11187; EC 1.11.1.24]
- Hao (123774807): (S)-2-hydroxy-acid oxidase [K11517; EC 1.1.3.15]
- 123761322: 2-hydroxyacyl-CoA lyase [K12261; EC 4.1.2.63]
- Mfe2 (123765087): (3R)-3-hydroxyacyl-CoA dehydrogenase / 3a,7a,12a-trihydroxy-5b-cholest-24-enoyl-CoA hydratase / enoyl-CoA hydratase 2 [K12405; EC 1.1.1.-, 4.2.1.107, 4.2.1.119]
- 123759469: Delta3,5-Delta2,4-dienoyl-CoA isomerase [K12663; EC 5.3.3.21]
- Pmvk (123768548): phosphomevalonate kinase [K13273; EC 2.7.4.2]
- Prx2 (123747430): peroxiredoxin 1 [K13279; EC 1.11.1.24]
- Pex16 (123759463): peroxin-16 [K13335]
- Pex3 (123761367): peroxisomal biogenesis factor 3 [K13336]
- Pex19 (123754296): peroxin-19 [K13337]
- 123754379: peroxisomal ATPase PEX1 [K13338; EC 3.6.4.-]
- 123762021: peroxisomal ATPase PEX6 [K13339; EC 3.6.4.-]
- 123766466: peroxisomal targeting signal 1 receptor-like [K13342]
- Pex14 (123759713): peroxisomal membrane protein PEX14 isoform X1 [K13343]
- Pex12 (123763643): peroxin-12 [K13345]
- 123762963: peroxin-10 [K13346; EC 2.3.2.27]
- 123761776: peroxisomal membrane protein 2 [K13347]
- Pex11ab (123758354): peroxin-11B [K13352]
- Pex11c (123773667): peroxin-11C [K13353]
- PMP34 (123770035): solute carrier family 25 (peroxisomal adenine nucleotide transporter), member 17 [K13354]
- 123766131: acyl-coenzyme A diphosphatase NUDT19, mitochondrial [K13355; EC 3.6.1.77]
